Hopanoid biosynthesis in Kribbella pratensis

Class: Secondary metabolite biosynthesis. Proteins placed by automatic annotation (unreviewed entries).

Other members. Genes: EV653_2584 (A0A4R8CMU9)
